# Ribosome - Bacillus haimaensis
KEGG pathway bham03010
Organism: Bacillus haimaensis (Prokaryotes > Bacteria > Bacilli > Bacillus)
Projected from a reference pathway through KEGG orthologs, so not all of it need apply to this organism.
Only part of this genome's gene assignments is listed here.
Class: Genetic Information Processing > Translation

[Genes]
rplA (ABN702_19650): large subunit ribosomal protein L1 [K02863]
rplJ (ABN702_19645): large subunit ribosomal protein L10 [K02864]
rplK (ABN702_19655): large subunit ribosomal protein L11 [K02867]
rplN (ABN702_19540): large subunit ribosomal protein L14 [K02874]
rplO (ABN702_19495): large subunit ribosomal protein L15 [K02876]
rplP (ABN702_19555): large subunit ribosomal protein L16 [K02878]
rplQ (ABN702_19445): large subunit ribosomal protein L17 [K02879]
rplR (ABN702_19510): large subunit ribosomal protein L18 [K02881]
rplT (ABN702_03180): large subunit ribosomal protein L20 [K02887]
rplU (ABN702_03625): large subunit ribosomal protein L21 [K02888]
rplV (ABN702_19565): large subunit ribosomal protein L22 [K02890]
rplW (ABN702_19580): large subunit ribosomal protein L23 [K02892]
rplX (ABN702_19535): large subunit ribosomal protein L24 [K02895]
rpmA (ABN702_03635): large subunit ribosomal protein L27 [K02899]
rpmB (ABN702_10370): large subunit ribosomal protein L28 [K02902]
rpmC (ABN702_19550): large subunit ribosomal protein L29 [K02904]
rplC (ABN702_19590): large subunit ribosomal protein L3 [K02906]
rpmD (ABN702_19500): large subunit ribosomal protein L30 [K02907]
rpmF (ABN702_10720): large subunit ribosomal protein L32 [K02911]
rpmG (ABN702_04655): large subunit ribosomal protein L33 [K02913]
rpmG (ABN702_19670): large subunit ribosomal protein L33 [K02913]
rpmH (ABN702_20315): large subunit ribosomal protein L34 [K02914]
rpmI (ABN702_03175): large subunit ribosomal protein L35 [K02916]
rpmJ (ABN702_19465): large subunit ribosomal protein L36 [K02919]
rplE (ABN702_19530): large subunit ribosomal protein L5 [K02931]
rplL (ABN702_19640): large subunit ribosomal protein L7/L12 [K02935]
rplI (ABN702_20420): large subunit ribosomal protein L9 [K02939]
rpsA (ABN702_06905): small subunit ribosomal protein S1 [K02945]
rpsK (ABN702_19455): small subunit ribosomal protein S11 [K02948]
rpsL (ABN702_19615): small subunit ribosomal protein S12 [K02950]
rpsM (ABN702_19460): small subunit ribosomal protein S13 [K02952]
ABN702_19525: type Z 30S ribosomal protein S14 [K02954]
rpsO (ABN702_09940): small subunit ribosomal protein S15 [K02956]
rpsP (ABN702_10290): small subunit ribosomal protein S16 [K02959]
rpsQ (ABN702_19545): small subunit ribosomal protein S17 [K02961]
rpsR (ABN702_20405): small subunit ribosomal protein S18 [K02963]
rpsS (ABN702_19570): small subunit ribosomal protein S19 [K02965]
rpsB (ABN702_10035): small subunit ribosomal protein S2 [K02967]
rpsU (ABN702_04275): small subunit ribosomal protein S21 [K02970]
rpsC (ABN702_19560): small subunit ribosomal protein S3 [K02982]
rpsD (ABN702_02795): small subunit ribosomal protein S4 [K02986]
rpsE (ABN702_19505): small subunit ribosomal protein S5 [K02988]
rpsF (ABN702_20395): small subunit ribosomal protein S6 [K02990]
rpsG (ABN702_19610): small subunit ribosomal protein S7 [K02992]
rpsH (ABN702_19520): small subunit ribosomal protein S8 [K02994]
rpsI (ABN702_19415): small subunit ribosomal protein S9 [K02996]
